Organism: Winslowiella iniecta. Proteins placed by automatic annotation (unreviewed entries).

Sub-pathway: xanthine from guanine
Step 1 of 1: guanine deaminase (EC 3.5.4.3). Genes: NG42_07100 (A0A0L7T6I5)
  guanine + H2O + H(+) = xanthine + NH4(+) [RHEA:14665]

Pathway: guanine degradation (purine metabolism) in Winslowiella iniecta.
